Organism: Ardeotis kori. Proteins placed by automatic annotation (unreviewed entries).

Member: 4-hydroxybenzoate polyprenyltransferase (EC 2.5.1.39). Genes: Ubiad1 (ARDKOR_R05886, A0A7K8KNX0)
  all-trans-decaprenyl diphosphate + 4-hydroxybenzoate = 4-hydroxy-3-(all-trans-decaprenyl)benzoate + diphosphate [RHEA:44564]
  menadiol + (2E,6E,10E)-geranylgeranyl diphosphate = menaquinol-4 + diphosphate [RHEA:74083]
Other members. Genes: Coq9 (ARDKOR_R04485, A0A7K8KS30), Coq8a (ARDKOR_R03196, A0A7K8L4G4)

Pathway: ubiquinone biosynthesis (cofactor biosynthesis) in Ardeotis kori.
